# Protein homeostasis > proteolysis > metallopeptidase activities > FtsH endopeptidase activities > FtsH plastidial protease complexes > component FtsH1/2/5/6/8

Organism: Arabidopsis thaliana
Source: MapMan bin assignment (PLAZA 5.0)

Genes assigned to this bin (4):
- FTSH8 (FTSH protease 8)
- VAR1 (FtsH extracellular protease family)
- FTSH1 (FTSH protease 1)
- VAR2 (FtsH extracellular protease family)

Identifier: 19.4.5.8.2.1
Parent bin: Protein homeostasis > proteolysis > metallopeptidase activities > FtsH endopeptidase activities > FtsH plastidial protease complexes
